EMBL GEMs Streptomyces viridochromogenes DSM 40736: Methionine Metabolism
Organism: Streptomyces viridochromogenes DSM 40736
20 reactions and 11 genes.
The model file names no subsystems; reactions are grouped by the subsystem or pathway that their identifiers have in BiGG, VMH, KEGG or MetaCyc, so a group may be only a fragment of its pathway.

- Acetyl-CoA + L-Homoserine <=> Coenzyme A + O Acetyl L homoserine in the cytosol. Homoserine O trans acetylase (EC 2.3.1.31), no gene assigned.
- Hydrogen sulfide + O Acetyl L homoserine => Acetate + H+ + L-Homocysteine in the cytosol. O acetylhomoserine  thiol  lyase (EC 2.5.1.49), encoded by WP_003991469.1.
- S-Adenosyl-L-homocysteine + H2O <=> Adenosine + L-Homocysteine in the cytosol. Adenosylhomocysteinase (EC 3.3.1.1), encoded by WP_003990666.1.
- L-Homocysteine + L-Serine => L-Cystathionine + H2O in the cytosol. Cystathionine beta synthase (EC 4.2.1.22), encoded by WP_003990746.1.
- L-Cystathionine + H2O => 2-Oxobutanoate + L-Cysteine + Ammonium in the cytosol. Cystathionine g lyase (EC 4.4.1.1), encoded by WP_003991469.1.
- L-Cysteine + O Acetyl L homoserine => Acetate + L-Cystathionine + H+ in the cytosol. Metb1 (EC 2.5.1.48), encoded by WP_003991469.1.
- L-Cystathionine + H2O => L-Homocysteine + Ammonium + Pyruvate in the cytosol. Cystathionine b-lyase (EC 4.4.1.8), encoded by WP_003991469.1 or WP_003994964.1.
- S-Adenosyl-L-methionine + L-Homocysteine => S-Adenosyl-L-homocysteine + H+ + L-Methionine in the cytosol. Homocysteine S-methyltransferase (EC 2.1.1.10), encoded by WP_003992057.1 or WP_003993870.1.
- S-Adenosyl-L-methionine + Cytosine <=> S-Adenosyl-L-homocysteine + H+ + 5-Methylcytosine in the cytosol. Cytosine 5 methyltransferase (EC 2.1.1.37), no gene assigned.
- ATP + H2O + L-Methionine => S-Adenosyl-L-methionine + Phosphate + Diphosphate in the cytosol. Methionine adenosyltransferase (EC 2.5.1.6), encoded by WP_003988943.1.
- H2O + L-Methionine => 2-Oxobutanoate + Ammonium + Methanethiol in the cytosol. Methionine g lyase (EC 4.4.1.11), encoded by WP_003988755.1.
- Hydrogen peroxide + L-Methionine => H2O + L-Methionine Sulfoxide in the cytosol. Methionine oxidation (spontaneous), spontaneous (no gene).
- L-Methionine Sulfoxide + Reduced thioredoxin => H2O + L-Methionine + Oxidized thioredoxin in the cytosol. L-methionine-S-oxide reductase (EC 1.8.4.14), encoded by WP_003992605.1.
- Hydrogen peroxide + L-Methionine => H2O + L-methionine-R-sulfoxide in the cytosol. Methionine oxidation 2 (spontaneous), spontaneous (no gene).
- L-methionine-R-sulfoxide + Reduced thioredoxin => H2O + L-Methionine + Oxidized thioredoxin in the cytosol. L-methionine-R-sulfoxide reductase (EC 1.8.4.14), encoded by WP_003993769.1.
- 5-Methyltetrahydrofolate + L-Homocysteine => H+ + L-Methionine + 5,6,7,8-Tetrahydrofolate in the cytosol. Methionine synthase (EC 2.1.1.13), encoded by WP_003989133.1.
- L-Cysteine + O-Succinyl-L-homoserine => L-Cystathionine + H+ + Succinate in the cytosol. O-succinylhomoserine lyase (L-cysteine) (EC 2.5.1.48), encoded by WP_003991469.1.
- L-Homoserine + Succinyl-CoA => Coenzyme A + O-Succinyl-L-homoserine in the cytosol. Homoserine O-succinyltransferase (EC 2.3.1.46), no gene assigned.
- Hydrogen sulfide + O-Succinyl-L-homoserine => H+ + L-Homocysteine + Succinate in the cytosol. O-succinylhomoserine lyase (H2S) (EC 2.5.1.48), encoded by WP_003991469.1.
- H2O + O-Succinyl-L-homoserine => 2-Oxobutanoate + H+ + Ammonium + Succinate in the cytosol. O succinylhomoserine lyase  elimination   reversible (EC 4.2.99.9), encoded by WP_003991469.1.

Genes: WP_003990666.1, WP_003991469.1, WP_003994964.1, WP_003990746.1, WP_003992057.1, WP_003993870.1, WP_003988943.1, WP_003988755.1, WP_003989133.1, WP_003992605.1, WP_003993769.1